CoA synthesis in Acinetobacter guillouiae KCTC 23200
Subsystem of AGORA2 Acinetobacter guillouiae KCTC 23200, a genome-scale metabolic model of Acinetobacter guillouiae KCTC 23200, version 2.01. It holds 10 reactions and 8 genes.

- apoprotein + Coenzyme A → acyl carrier protein + proton + adenosine 3,5-bismonophosphate(4-) in the cytosol. acyl-carrier protein synthase (EC 2.7.8.7), no gene assigned. MetaNetX MNXR81542.
- 3-methyl-2-oxobutanoate + Water + 5,10-Methylenetetrahydrofolate → 2-Dehydropantoate + 5,6,7,8-Tetrahydrofolate in the cytosol. 3-methyl-2-oxobutanoate hydroxymethyltransferase (EC 2.1.2.11), encoded by TR14_RS09960. MetaNetX MNXR3626.
- 2-Dehydropantoate + proton + Nicotinamide adenine dinucleotide phosphate - reduced ⇌ Nicotinamide adenine dinucleotide phosphate + (R)-Pantoate in the cytosol. 2 dehydropantoate 2 reductase (EC 1.1.1.169), encoded by TR14_RS10115 or TR14_RS02830. MetaNetX MNXR1788.
- beta-alanine + ATP + (R)-Pantoate → AMP + proton + (R)-Pantothenate + Diphosphate in the cytosol. pantothenate synthase (EC 6.3.2.1), encoded by TR14_RS09955. MetaNetX MNXR4088.
- ATP + (R)-Pantothenate → D-4-Phosphopantothenate + ADP + proton in the cytosol. Pantothenate Kinase (EC 2.7.1.33), encoded by TR14_RS14425. Rhea 16376; KEGG R03018; MetaNetX MNXR103050.
- D-4-Phosphopantothenate + ATP + L-cysteine → N-((R)-4-Phosphopantothenoyl)-L-cysteine + AMP + proton + Diphosphate in the cytosol. Phosphopantothenate-Cysteine Ligase (EC 6.3.2.-, 6.3.2.5), encoded by TR14_RS10250. Rhea 25159; KEGG R04230; MetaNetX MNXR103120.
- N-((R)-4-Phosphopantothenoyl)-L-cysteine + proton → Carbon dioxide + Pantetheine 4-phosphate in the cytosol. Phosphopantothenoylcysteine Decarboxylase (EC 4.1.1.36), encoded by TR14_RS10250 and TR14_RS10250. Rhea 16796; KEGG R03269; MetaNetX MNXR103098.
- ATP + proton + Pantetheine 4-phosphate → Dephospho-CoA + Diphosphate in the cytosol. Phosphopantetheine Adenylyltransferase (Ec 2.7.7.3), encoded by TR14_RS13580. MetaNetX MNXR4514.
- ATP + Dephospho-CoA → ADP + Coenzyme A + proton in the cytosol. Dephospho Coenzyme A Kinase (EC 2.7.1.24), encoded by TR14_RS06435. Rhea 18248; KEGG R00130; MetaNetX MNXR97762.
- D-4-Phosphopantothenate + CTP + L-cysteine → N-((R)-4-Phosphopantothenoyl)-L-cysteine + CMP + proton + Diphosphate in the cytosol. (R)-4-Phosphopantothenate:L-Cysteine Ligase Ec:6.3.2.5, encoded by TR14_RS10250. MetaNetX MNXR4400.

Genes: TR14_RS06435, TR14_RS10115, TR14_RS02830, TR14_RS09960, TR14_RS09955, TR14_RS14425, TR14_RS10250, TR14_RS13580